Pantothenate and CoA biosynthesis - Corynebacterium gottingense
KEGG pathway cgoi00770
Organism: Corynebacterium gottingense (Prokaryotes > Bacteria > Actinomycetota > Corynebacterium)
Genes are placed on KEGG's reference pathway by orthology. The organism may not use every step.
Only part of this genome's gene assignments is listed here.
Class: Metabolism > Metabolism of cofactors and vitamins

Coenzyme A biosynthesis, pantothenate => CoA (module M00120, complete in this genome)
Step 1: Pantothenate => D-4'-Phosphopantothenate. ATP + Pantothenate <=> ADP + D-4'-Phosphopantothenate (R03018, EC 2.7.1.33). Catalysed by type I pantothenate kinase: coaA (CGOTT_04050).
Step 2: D-4'-Phosphopantothenate => (R)-4'-Phosphopantothenoyl-L-cysteine. CTP + D-4'-Phosphopantothenate + L-Cysteine <=> CMP + Diphosphate + (R)-4'-Phosphopantothenoyl-L-cysteine (R04231, EC 6.3.2.5). Catalysed by phosphopantothenoylcysteine decarboxylase / phosphopantothenate---cysteine ligase: coaBC (CGOTT_06310).
Step 3: (R)-4'-Phosphopantothenoyl-L-cysteine => Pantetheine 4'-phosphate. (R)-4'-Phosphopantothenoyl-L-cysteine <=> Pantetheine 4'-phosphate + CO2 (R03269, EC 4.1.1.36). Catalysed by phosphopantothenoylcysteine decarboxylase / phosphopantothenate---cysteine ligase: coaBC.
Step 4: Pantetheine 4'-phosphate <=> Dephospho-CoA. ATP + Pantetheine 4'-phosphate <=> Diphosphate + Dephospho-CoA (R03035, EC 2.7.7.3). Catalysed by pantetheine-phosphate adenylyltransferase: coaD (CGOTT_05370).
Step 5: Dephospho-CoA => CoA. ATP + Dephospho-CoA <=> ADP + CoA (R00130, EC 2.7.1.24). Catalysed by dephospho-CoA kinase: coaE (CGOTT_05440).

Pantothenate biosynthesis, valine/L-aspartate => pantothenate (module M00119, partly present)
Step 1: L-Valine <=> 3-Methyl-2-oxobutanoic acid. L-Valine + 2-Oxoglutarate <=> 3-Methyl-2-oxobutanoic acid + L-Glutamate (R01214, EC 2.6.1.42). Catalysed by branched-chain amino acid aminotransferase: ilvE (CGOTT_08045).
Step 2: 3-Methyl-2-oxobutanoic acid => 2-Dehydropantoate. 5,10-Methylenetetrahydrofolate + 3-Methyl-2-oxobutanoic acid + H2O <=> Tetrahydrofolate + 2-Dehydropantoate (R01226, EC 2.1.2.11). Catalysed by 3-methyl-2-oxobutanoate hydroxymethyltransferase: panB (CGOTT_10415).
Step 3: 2-Dehydropantoate <=> (R)-Pantoate. (R)-Pantoate + NADP+ <=> 2-Dehydropantoate + NADPH + H+ (R02472, EC 1.1.1.169). Catalysed by 2-dehydropantoate 2-reductase: CGOTT_08150.
Step 4: New starting compound: L-Aspartate => beta-Alanine. Reaction R00489.
Step 5: (R)-Pantoate + beta-Alanine => Pantothenate. ATP + (R)-Pantoate + beta-Alanine <=> AMP + Diphosphate + Pantothenate (R02473, EC 6.3.2.1). Catalysed by pantoate--beta-alanine ligase: panC1 (CGOTT_10070), panC2 (CGOTT_10420).

Further reactions
  CoA + Apo-[acyl-carrier protein] => Acyl-carrier protein + Adenosine 3',5'-bisphosphate. CoA + Apo-[acyl-carrier protein] <=> Adenosine 3',5'-bisphosphate + Acyl-carrier protein (R01625, EC 2.7.8.7). Catalysed by holo-[acyl-carrier protein] synthase: acpS (CGOTT_02670); enterobactin synthetase component D / holo-[acyl-carrier protein] synthase: npt (CGOTT_07170).
  Pyruvate => (S)-2-Acetolactate. (S)-2-Acetolactate + CO2 <=> 2 Pyruvate (R00226, EC 2.2.1.6). Catalysed by acetolactate synthase I/II/III large subunit: ilvB (CGOTT_05180); acetolactate synthase I/III small subunit: ilvH (CGOTT_05185).
  (S)-2-Acetolactate => (R)-2,3-Dihydroxy-3-methylbutanoate. (R)-2,3-Dihydroxy-3-methylbutanoate + NADP+ <=> (S)-2-Acetolactate + NADPH + H+ (R04439, EC 1.1.1.86). Catalysed by ketol-acid reductoisomerase: ilvC (CGOTT_05190).
  (R)-2,3-Dihydroxy-3-methylbutanoate => 3-Methyl-2-oxobutanoic acid. (R)-2,3-Dihydroxy-3-methylbutanoate <=> 3-Methyl-2-oxobutanoic acid + H2O (R04441, EC 4.2.1.9). Catalysed by dihydroxy-acid dehydratase: ilvD (CGOTT_05130).
  Pantetheine => Pantetheine 4'-phosphate. ATP + Pantetheine <=> ADP + Pantetheine 4'-phosphate (R02971, EC 2.7.1.33). Catalysed by type I pantothenate kinase: coaA.
  N-((R)-Pantothenoyl)-L-cysteine => (R)-4'-Phosphopantothenoyl-L-cysteine. ATP + N-((R)-Pantothenoyl)-L-cysteine <=> ADP + (R)-4'-Phosphopantothenoyl-L-cysteine (R04391, EC 2.7.1.33). Catalysed by type I pantothenate kinase: coaA.

Modules complete in this genome
  Valine/isoleucine biosynthesis, pyruvate => valine / 2-oxobutanoate => isoleucine (M00019)
  Coenzyme A biosynthesis, pantothenate => CoA (M00120)
